Organism: Rattus norvegicus (translated from human by orthology)

Regulation collected from pathway and interaction resources:
Plk1 acts on [this gene product] [HPRD, PhosphoPoint, SPIKE; PMID 11205743, 16189514]
Signalling regulators without a cited paper, each inhibits [this gene product]: Snca [Wang]
A0A0G2JSI8 regulates transcription of [this gene product] [HTRIdb; PMID 20610535]
Binding partners, no direction known: A0A023IKC9 [HINT, IntAct, Lit-BM-17, Macrophage, SPIKE, Wang; PMID 14733938, 17948026, 20723761, 30833792, 33961781, 16423992, 26186194, 9419215, 17145710]; A0A8I5ZNE7 [Macrophage, Wang; PMID 15653075, 9620878, 9741626]; A0A8I6ADL0 [Macrophage, Wang; PMID 15653075, 9620878, 9741626]; A6ILJ1 [HPRD, SPIKE; PMID 16169070, 17145710]; A6JUD4 [Macrophage, Wang; PMID 15653075, 9620878, 9741626]; A6JWF9 [HINT, Macrophage, Wang; PMID 20723761, 35271311, 15653075, 9620878, 9741626]; A6K5A1 [Macrophage, Wang; PMID 15653075, 9620878, 9741626]; A6KDZ6 [HINT, Macrophage, Wang; PMID 27342858, 35271311, 15653075, 9620878, 9741626]; A6KLT8 [HINT, Lit-BM-17, Wang; PMID 17948026, 33961781, 26186194]; Pomp [HINT, HPRD, IntAct, Lit-BM-17, SPIKE, Wang; PMID 14733938, 17948026, 33961781, 35271311, 38600324, 26186194]; Psma1 [HINT, Macrophage, Wang; PMID 25599644, 29568061, 33961781, 9419215]; Psma2 [HINT, Macrophage, SPIKE, Wang; PMID 12376572, 15887188, 25599644, 26133119, 27342858, 27428775, 27493187, 27791164, 28292943, 28541292, 29636472, 30479383, 31292253, 31473102, 32134919, 32783951, 33961781, 34548400, 34702852, 34711951, 35264557, 35271311, 35477760, 35858375, 38097652, 38600324, 9419215, 17145710]; Psma3 [Macrophage, Wang; PMID 9419215]; Psma4 [HINT, Macrophage, Wang; PMID 20723761, 33961781, 35271311, 38600324, 9419215]; Psma5 [HINT, Macrophage, Wang; PMID 33961781, 35271311, 9419215]; Psma7 [HINT, Macrophage, SPIKE, Wang; PMID 33961781, 35271311, 38600324, 9419215, 15987638]; Psmb1 [HINT, HPRD, IntAct, Lit-BM-17, Macrophage, SPIKE, Wang; PMID 14733938, 17948026, 20723761, 25599644, 26133119, 27342858, 27428775, 27493187, 27791164, 28292943, 28541292, 29636472, 30479383, 31292253, 31473102, 32134919, 32783951, 33961781, 34548400, 34702852, 35271311, 35477760, 35858375, 38097652, 38600324, 26186194, 9419215, 17145710]; Psmb2 [HINT, Macrophage, Wang; PMID 20723761, 33961781, 35858375, 38600324, 9419215]; Psmb3 [HINT, HPRD, IntAct, Lit-BM-17, Macrophage, SPIKE, Wang; PMID 14733938, 17948026, 25599644, 26133119, 27342858, 27428775, 27493187, 27791164, 28292943, 28541292, 29636472, 30479383, 31292253, 31473102, 32134919, 32783951, 33961781, 34548400, 34702852, 34711951, 35264557, 35271311, 35477760, 35858375, 38097652, 38600324, 26186194, 9419215, 17145710]; Psmb4 [HINT, IntAct, Lit-BM-17, Macrophage, SPIKE, Wang; PMID 17948026, 25599644, 26133119, 27342858, 27428775, 27493187, 27791164, 28541292, 29636472, 30479383, 31292253, 31473102, 32134919, 32783951, 33961781, 34548400, 34702852, 35477760, 35858375, 38097652, 38600324, 26186194, 9419215]; Psmb5 [HINT, HPRD, IntAct, Lit-BM-17, Macrophage, SPIKE, Wang; PMID 14733938, 17948026, 20723761, 25599644, 32134919, 33961781, 38600324, 26186194, 9419215, 17145710]; Psmb6 [HINT, HPRD, IntAct, Lit-BM-17, Macrophage, SPIKE, Wang; PMID 14733938, 17948026, 25599644, 26133119, 27342858, 27428775, 27493187, 27791164, 28292943, 28541292, 29636472, 30479383, 31292253, 31473102, 32134919, 32783951, 33961781, 34548400, 34702852, 34711951, 35264557, 35477760, 35858375, 38097652, 38600324, 11745344, 26186194, 9419215, 17145710]; Psmb6l1 [HINT, HPRD, IntAct, Lit-BM-17, Macrophage, SPIKE, Wang; PMID 14733938, 17948026, 25599644, 26133119, 27342858, 27428775, 27493187, 27791164, 28292943, 28541292, 29636472, 30479383, 31292253, 31473102, 32134919, 32783951, 33961781, 34548400, 34702852, 34711951, 35264557, 35477760, 35858375, 38097652, 38600324, 11745344, 26186194, 9419215, 17145710]; [this gene product] [HINT, HPRD, Lit-BM-17; PMID 14733938, 17948026]; Psmb8 [HINT, Lit-BM-17, Macrophage, SPIKE, Wang; PMID 14733938, 17948026, 20723761, 33961781, 16423992, 9419215, 17145710]; Psmc1 [Macrophage, Wang; PMID 15653075, 9620878, 9741626]; Psmc3 [HINT, Macrophage, Wang; PMID 33961781, 35271311, 15653075, 9620878, 9741626]; Psmc4 [HINT, Macrophage, Wang; PMID 33961781, 35271311, 15653075, 9620878, 9741626]; Psmc5 [Macrophage, Wang; PMID 15653075, 9620878, 9741626]; Psmd11 [HINT, Macrophage, Wang; PMID 33961781, 35271311, 15653075, 9620878, 9741626]
Binding partners, no direction known: Psmd13 [Macrophage, Wang; PMID 15653075, 9620878, 9741626]; Psmd2 [Macrophage, Wang; PMID 15653075, 9620878, 9741626]; Psmd4 [HINT, Macrophage, SPIKE, Wang; PMID 16990800, 35271311, 15653075, 9620878, 9741626]; Psmd6 [HINT, IntAct, Macrophage, SPIKE, Wang; PMID 17353931, 33961781, 35271311, 15653075, 9620878, 9741626, 17145710]; Psmd7 [Macrophage, Wang; PMID 15653075, 9620878, 9741626]; Psmd8 [Macrophage, Wang; PMID 15653075, 9620878, 9741626]; Psme1 [HINT, Macrophage, Wang; PMID 33961781, 35271311, 15653075]; Psme2 [Macrophage, Wang; PMID 15653075]; Psme3 [HINT, Wang; PMID 33961781, 35271311]; Psme4 [HINT, Wang; PMID 33961781, 35271311]; Uchl5 [HINT, Wang; PMID 18922472, 19490896, 35271311]

Target: Psmb7
Identifier: Q9JHW0
Protein name: Proteasome subunit beta type-7